Lrrc75a
Organism: Mus musculus (translated from human by orthology)
Evidence: text mining, prediction, high-throughput screens or automatic expansion of pathway diagrams; not curated as such by hand
Identifier: Q7TSF4
Protein name: Leucine-rich repeat-containing protein 75A

Text-mined or predicted regulation:
1. Transcription factors without a cited paper, each regulates transcription of Lrrc75a: Cebpa, Ctcf, Egr1, Esr1, Fos, Foxa1, Foxp1, Gata2, Hnf4a, Stat1, Tfap2c, Znf263 [PAZAR, DoRothEA confidence D]; E2f1 [HOCOMOCO, PAZAR, DoRothEA confidence C]; Epas1, Mynn, Snai2, Srebf1 [ReMap, DoRothEA confidence D]